Anthocyanin biosynthesis (pelargonidin 3-O-glucoside, cyanidin 3-O-glucoside)

Organism: Oryza punctata
Source: Plant Reactome R-OPU-1119440; GO: anthocyanin-containing compound biosynthetic process (GO:0009718)

Inferred computationally, by protein orthology, from the curated rice pathway; names of forms and residue numbers follow that pathway's proteins.

Part of: Secondary metabolism

Steps (the source gives no order):

(1) leucopelargonidin+alpha-ketoglutarate+O2->pelargonidin+succinate+CO2+H2O
Reaction: leucopelargonidin + 2OG + O2 => pelargonidin + SUCCA + CO2 + H2O
Takes place in: cytosol
Where:
  leucopelargonidin = cis-3,4-leucopelargonidin
  2OG = 2-oxoglutarate(2-)
  pelargonidin = pelargonidin chloride
  SUCCA = succinate(2-)

(2) Leucocyanidin oxygenase
Reaction: leucocyanidin + 2OG + O2 => cyanidin + SUCCA + CO2 + H2O
Takes place in: cytosol
Catalyst: OPUNC01G16580, 2-oxoglutarate-dependent dioxygenase activity (EC 1.14.11)
Where:
  cyanidin = cyanidin cation

Participating genes (1): OPUNC01G16580